UDP-alpha-D-glucuronate biosynthesis in Cryptococcus neoformans H99

Class: Nucleotide-sugar biosynthesis. Proteins placed by automatic annotation (unreviewed entries).

Sub-pathway: UDP-alpha-D-glucuronate from UDP-alpha-D-glucose
Step 1 of 1: UDP-glucose 6-dehydrogenase (EC 1.1.1.22). Genes: CNAG_04969 (J9VR87)
  UDP-alpha-D-glucose + 2 NAD(+) + H2O = UDP-alpha-D-glucuronate + 2 NADH + 3 H(+) [RHEA:23596]
